UMP biosynthesis via de novo pathway in Stackebrandtia nassauensis DSM 44728

Class: Pyrimidine metabolism. Proteins placed by automatic annotation (unreviewed entries).

Sub-pathway: (S)-dihydroorotate from bicarbonate
Step 1 of 3: carbamoyl-phosphate synthase (glutamine-hydrolyzing) (EC 6.3.5.5); glutaminase (EC 3.5.1.2). Genes: carA (Snas_3152, D3QBE1)
  hydrogencarbonate + L-glutamine + 2 ATP + H2O = carbamoyl phosphate + L-glutamate + 2 ADP + phosphate + 2 H(+) [RHEA:18633]
  L-glutamine + H2O = L-glutamate + NH4(+) [RHEA:15889]
Step 1 of 3: carbamoyl-phosphate synthase (glutamine-hydrolyzing) (EC 6.3.5.5); carbamoyl-phosphate synthase (ammonia) (EC 6.3.4.16). Genes: carB (Snas_3153, D3QBE2)
  hydrogencarbonate + L-glutamine + 2 ATP + H2O = carbamoyl phosphate + L-glutamate + 2 ADP + phosphate + 2 H(+) [RHEA:18633]
  hydrogencarbonate + NH4(+) + 2 ATP = carbamoyl phosphate + 2 ADP + phosphate + 2 H(+) [RHEA:18029]
Step 2 of 3: aspartate carbamoyltransferase (EC 2.1.3.2). Genes: pyrB (Snas_3150, D3QBD9)
  carbamoyl phosphate + L-aspartate = N-carbamoyl-L-aspartate + phosphate + H(+) [RHEA:20013]
Step 3 of 3: dihydroorotase (EC 3.5.2.3). Genes: pyrC (Snas_3151, D3QBE0)
  (S)-dihydroorotate + H2O = N-carbamoyl-L-aspartate + H(+) [RHEA:24296]

Sub-pathway: orotate from (S)-dihydroorotate (quinone route)
Step 1 of 1: dihydroorotate dehydrogenase (quinone) (EC 1.3.5.2). Genes: pyrD (Snas_3154, D3QBE3)
  (S)-dihydroorotate + a quinone = orotate + a quinol [RHEA:30187]

Sub-pathway: UMP from orotate
Step 1 of 2: orotate phosphoribosyltransferase (EC 2.4.2.10). Genes: pyrE (Snas_6419, D3Q5H5)
  orotidine 5'-phosphate + diphosphate = orotate + 5-phospho-alpha-D-ribose 1-diphosphate [RHEA:10380]
Step 2 of 2: orotidine-5'-phosphate decarboxylase (EC 4.1.1.23). Genes: pyrF (Snas_3155, D3QBE4)
  orotidine 5'-phosphate + H(+) = UMP + CO2 [RHEA:11596]
